Organism: Digitaria exilis
Source: MapMan bin assignment (PLAZA 5.0)

Genes assigned to this bin (2):
- Dexi9A01G0000970
- Dexi9B01G0000880

MapMan bin: RNA processing > pre-mRNA splicing > U2-type-intron-specific major spliceosome > U2 small nuclear ribonucleoprotein particle (snRNP) > protein factor (U2A)
Identifier: 16.2.1.2.1
Parent bin: RNA processing > pre-mRNA splicing > U2-type-intron-specific major spliceosome > U2 small nuclear ribonucleoprotein particle (snRNP)
